MapMan bin: RNA processing > RNA splicing > spliceosome-associated non-snRNP MOS4-associated complex (MAC) > core components > PRL1/MAC2 component
Species: Chondrus crispus
Database: MapMan bin assignment (Mercator4 X4, Ensembl Plants 39)
Identifier: 16.4.5.1.3
Parent bin: RNA processing > RNA splicing > spliceosome-associated non-snRNP MOS4-associated complex (MAC) > core components

Genes assigned to this bin (1):
- CHC_T00000378001 (hypothetical protein)
